L-arginine biosynthesis in Rheinheimera nanhaiensis E407-8

Class: Amino-acid biosynthesis. Proteins placed by automatic annotation (unreviewed entries).

Sub-pathway: N(2)-acetyl-L-ornithine from L-glutamate
Step 1 of 4: amino-acid N-acetyltransferase (EC 2.3.1.1). Genes: argA (RNAN_3620, I1E2R6)
  L-glutamate + acetyl-CoA = N-acetyl-L-glutamate + CoA + H(+) [RHEA:24292]
Step 2 of 4: acetylglutamate kinase (EC 2.7.2.8). Genes: argB (RNAN_0148, I1DT07)
  N-acetyl-L-glutamate + ATP = N-acetyl-L-glutamyl 5-phosphate + ADP [RHEA:14629]
Step 3 of 4: N-acetyl-gamma-glutamyl-phosphate reductase (EC 1.2.1.38). Genes: argC (RNAN_0147, I1DT06)
  N-acetyl-L-glutamate 5-semialdehyde + phosphate + NADP(+) = N-acetyl-L-glutamyl 5-phosphate + NADPH + H(+) [RHEA:21588]
Step 4 of 4: acetylornithine transaminase (EC 2.6.1.11). Genes: argD (RNAN_0169, I1DT28), argD (RNAN_0585, I1DU88)
  N(2)-acetyl-L-ornithine + 2-oxoglutarate = N-acetyl-L-glutamate 5-semialdehyde + L-glutamate [RHEA:18049]

Sub-pathway: carbamoyl phosphate from bicarbonate
Step 1 of 1: carbamoyl-phosphate synthase (glutamine-hydrolyzing) (EC 6.3.5.5). Genes: carA (RNAN_3383, I1E233)
  hydrogencarbonate + L-glutamine + 2 ATP + H2O = carbamoyl phosphate + L-glutamate + 2 ADP + phosphate + 2 H(+) [RHEA:18633]
  L-glutamine + H2O = L-glutamate + NH4(+) [RHEA:15889]
Step 1 of 1: carbamoyl-phosphate synthase (glutamine-hydrolyzing) (EC 6.3.5.5); carbamoyl-phosphate synthase (ammonia) (EC 6.3.4.16). Genes: carB (RNAN_3384, I1E234)
  hydrogencarbonate + L-glutamine + 2 ATP + H2O = carbamoyl phosphate + L-glutamate + 2 ADP + phosphate + 2 H(+) [RHEA:18633]
  hydrogencarbonate + NH4(+) + 2 ATP = carbamoyl phosphate + 2 ADP + phosphate + 2 H(+) [RHEA:18029]

Sub-pathway: L-arginine from L-ornithine and carbamoyl phosphate
Step 2 of 3: argininosuccinate synthase (EC 6.3.4.5). Genes: argG (RNAN_0150, I1DT09)
  L-citrulline + L-aspartate + ATP = 2-(N(omega)-L-arginino)succinate + AMP + diphosphate + H(+) [RHEA:10932]
Step 3 of 3: argininosuccinate lyase (EC 4.3.2.1). Genes: argH (RNAN_0151, I1DT10)
  2-(N(omega)-L-arginino)succinate = fumarate + L-arginine [RHEA:24020]

Not placed at a step:
Other members. Genes: argR (RNAN_1852, I1DXT6)
